A KEGG organism pathway
Organism: Peribacillus psychrosaccharolyticus (Prokaryotes > Bacteria > Bacilli > Peribacillus)
Derived from the reference map by orthology, which does not show that the pathway is active here.

## Reaction sequence 1
(1) GTP => 2,5-Diamino-6-(5-phospho-D-ribosylamino)pyrimidin-4(3H)-one. GTP + 4 H2O <=> Formate + 2,5-Diamino-6-(5-phospho-D-ribosylamino)pyrimidin-4(3H)-one + 2 Orthophosphate (R00425, EC 3.5.4.25). Catalysed by 3,4-dihydroxy 2-butanone 4-phosphate synthase / GTP cyclohydrolase II: I6J18_11455.
(2) 2,5-Diamino-6-(5-phospho-D-ribosylamino)pyrimidin-4(3H)-one => 5-Amino-6-(5'-phosphoribosylamino)uracil. 2,5-Diamino-6-(5-phospho-D-ribosylamino)pyrimidin-4(3H)-one + H2O <=> 5-Amino-6-(5'-phosphoribosylamino)uracil + Ammonia (R03459, EC 3.5.4.26). Catalysed by diaminohydroxyphosphoribosylaminopyrimidine deaminase / 5-amino-6-(5-phosphoribosylamino)uracil reductase: ribD (I6J18_11465).
(3) 5-Amino-6-(5'-phosphoribosylamino)uracil => 5-Amino-6-(5'-phospho-D-ribitylamino)uracil. 5-Amino-6-(5'-phospho-D-ribitylamino)uracil + NADP+ <=> 5-Amino-6-(5'-phosphoribosylamino)uracil + NADPH + H+ (R03458, EC 1.1.1.193). Catalysed by diaminohydroxyphosphoribosylaminopyrimidine deaminase / 5-amino-6-(5-phosphoribosylamino)uracil reductase: ribD.
(4) 5-Amino-6-(5'-phospho-D-ribitylamino)uracil => 5-Amino-6-(1-D-ribitylamino)uracil. 5-Amino-6-(5'-phospho-D-ribitylamino)uracil + H2O <=> 5-Amino-6-(1-D-ribitylamino)uracil + Orthophosphate (R07280, EC 3.1.3.104). Catalysed by 5-amino-6-(5-phospho-D-ribitylamino)uracil phosphatase: I6J18_09680.
(5) New starting compound: D-Ribulose 5-phosphate => L-3,4-Dihydroxybutan-2-one 4-phosphate. D-Ribulose 5-phosphate <=> L-3,4-Dihydroxybutan-2-one 4-phosphate + Formate (R07281, EC 4.1.99.12). Catalysed by 3,4-dihydroxy 2-butanone 4-phosphate synthase / GTP cyclohydrolase II: I6J18_11455.
(6) 5-Amino-6-(1-D-ribitylamino)uracil + L-3,4-Dihydroxybutan-2-one 4-phosphate => 6,7-Dimethyl-8-(D-ribityl)lumazine. 5-Amino-6-(1-D-ribitylamino)uracil + L-3,4-Dihydroxybutan-2-one 4-phosphate <=> 6,7-Dimethyl-8-(D-ribityl)lumazine + 2 H2O + Orthophosphate (R04457, EC 2.5.1.78). Catalysed by 6,7-dimethyl-8-ribityllumazine synthase: I6J18_11450.
(7) 6,7-Dimethyl-8-(D-ribityl)lumazine => Riboflavin. 2 6,7-Dimethyl-8-(D-ribityl)lumazine <=> Riboflavin + 5-Amino-6-(1-D-ribitylamino)uracil (R00066, EC 2.5.1.9). Catalysed by riboflavin synthase: ribE (I6J18_11460).
(8) Riboflavin => FMN. ATP + Riboflavin <=> ADP + FMN (R00549, EC 2.7.1.26). Catalysed by riboflavin kinase / FMN adenylyltransferase: ribF (I6J18_06375).
(9) FMN => FAD. ATP + FMN <=> Diphosphate + FAD (R00161, EC 2.7.7.2). Catalysed by riboflavin kinase / FMN adenylyltransferase: ribF.

## Further reactions
* FMN => Reduced FMN. Reduced FMN + NADP+ <=> FMN + NADPH + H+ (R05706, EC 1.5.1.38). Catalysed by FMN reductase: ssuE (I6J18_04230); FMN reductase (NADPH): nfsA (I6J18_10620).
* Dimethylallyl diphosphate => Dimethylallyl phosphate. Dimethylallyl diphosphate + H2O <=> Dimethylallyl phosphate + Orthophosphate (R12896, EC 3.6.1.-). Catalysed by ADP-ribose diphosphatase: I6J18_21270.
* Prenol => Dimethylallyl phosphate. Prenol + ATP <=> Dimethylallyl phosphate + ADP (R12897, EC 2.7.1.-). Catalysed by hydroxyethylthiazole kinase: thiM (I6J18_08355).

Name of this pathway: Riboflavin metabolism - Peribacillus psychrosaccharolyticus
KEGG pathway ppsr00740
Class: Metabolism > Metabolism of cofactors and vitamins

## Modules complete in this genome
* Riboflavin biosynthesis, plants and bacteria, GTP => riboflavin/FMN/FAD (M00125)
